Flavonoid biosynthesis

Organism: Triticum turgidum
Source: Plant Reactome R-TTU-1119531; GO: flavonoid biosynthetic process (GO:0009813)

Inferred computationally, by protein orthology, from the curated rice pathway; names of forms and residue numbers follow that pathway's proteins.

Parent pathway: Secondary metabolism

Steps, following the curated links (steps without a link are placed after those that make their inputs):

Step 1: Naringenin-chalcone synthase
Equation: 4-coumaroyl-CoA + coumaroyl-CoA + 3 Mal-CoA -> apigenin + 3 CO2 + 4 CoA-SH
Compartment: cytosol
Catalysed by: chalcone synthase, naringenin-chalcone synthase activity (EC 2.3.1.74)
Where:
  Mal-CoA = malonyl-CoA(5-)
  CoA-SH = coenzyme A(4-)
  chalcone synthase = any of Homologues of chalcone synthase (LOC_OS11G32650.1), Homologues of chalcone synthase (LOC_OS07G11440.1)
  Homologues of chalcone synthase (LOC_OS11G32650.1) = any of TRITD2Av1G006550, TRITD2Av1G008060, TRITD2Bv1G245310, TRITD2Bv1G262350, TRITD2Bv1G008230, TRITD2Av1G279810, TRITD2Av1G006560, TRITD2Bv1G011240
  Homologues of chalcone synthase (LOC_OS07G11440.1) = any of TRITD1Bv1G007760, TRITD1Bv1G007570, TRITD1Bv1G007590, TRITD1Av1G006360, TRITD1Bv1G007640
Leads to: step 2

Step 2: Chalcone isomerase
Equation: apigenin -> naringenin
Compartment: cytosol
Catalysed by: TRITD5Av1G231990, chalcone isomerase activity (EC 5.5.1.6)
Where:
  naringenin = (S)-naringenin
Leads to: step 3

Step 3: Naringenin 3-dioxygenase
Equation: naringenin + O2 + 2OG -> CO2 + SUCCA + dihydrokaempferol
Compartment: cytosol
Catalysed by: naringenin,3-dioxygenase, flavanone 3-dioxygenase activity (EC 1.14.11.9)
Where:
  2OG = 2-oxoglutarate(2-)
  SUCCA = succinate(2-)
  naringenin,3-dioxygenase = any of TRITD1Bv1G030300, Homologues of naringenin,2-oxoglutarate 3-dioxygenase (LOC_OS04G56700.1)
  Homologues of naringenin,2-oxoglutarate 3-dioxygenase (LOC_OS04G56700.1) = any of TRITD2Bv1G262370, TRITD2Bv1G232550, TRITD2Av1G269090

Step 4: 4-coumaroyl-CoA+coumaroyl-CoA+malonyl-CoA+NADPH->isoliquiritigenin+coenzyme A+CO2+NADP++H2O
Equation: 4-coumaroyl-CoA + coumaroyl-CoA + NADPH + 3 Mal-CoA + H+ -> isoliquiritigenin + 3 CO2 + NADP+ + H2O + 4 CoA-SH
Compartment: cytosol
Catalysed by: chalcone synthase, acyltransferase activity, transferring groups other than amino-acyl groups (EC 2.3.1)

Genes (18): TRITD1Av1G006360, TRITD1Bv1G007570, TRITD1Bv1G007590, TRITD1Bv1G007640, TRITD1Bv1G007760, TRITD1Bv1G030300, TRITD2Av1G006550, TRITD2Av1G006560, TRITD2Av1G008060, TRITD2Av1G269090, TRITD2Av1G279810, TRITD2Bv1G008230, TRITD2Bv1G011240, TRITD2Bv1G232550, TRITD2Bv1G245310, TRITD2Bv1G262350, TRITD2Bv1G262370, TRITD5Av1G231990